EMBL GEMs Streptobacillus felis 131000547: Transport
Organism: Streptobacillus felis 131000547
64 reactions and 55 genes.
The model file names no subsystems; reactions are grouped by the subsystem or pathway that their identifiers have in BiGG, VMH, KEGG or MetaCyc, so a group may be only a fragment of its pathway.

reaction | equation | compartment | EC | gene rule | PMID
3AMPt6: 3  AMP transport inout via proton symport | 3'-AMP [extracellular space] + H+ [extracellular space] <-> H+ [cytosol] + 3'-AMP [cytosol] | several | - | - | -
3CMPt6: 3  CMP transport in via proton symport | 3'-cmp [extracellular space] + H+ [extracellular space] <-> H+ [cytosol] + 3'-cmp [cytosol] | several | - | - | -
3GMPt6: Guanosine 3  phsophate transport inout via proton symport | 3'-GMP [extracellular space] + H+ [extracellular space] <-> H+ [cytosol] + 3'-GMP [cytosol] | several | - | - | -
3UMPt6: 3  UMP transport in via proton symport | 3'-UMP [extracellular space] + H+ [extracellular space] <-> H+ [cytosol] + 3'-UMP [cytosol] | several | - | - | -
ABTt_1: L arabinitol transport via passive diffusion | L Arabinitol [extracellular space] <-> L Arabinitol [cytosol] | several | - | - | -
ABZtex: 4 aminobenzoate extracellular to cytosol | 4-Aminobenzoate [extracellular space] <-> 4-Aminobenzoate [cytosol] | several | - | - | -
ALAabc: L-alanine transport via ABC system | ATP [cytosol] + H2O [cytosol] + L-Alanine [extracellular space] -> ADP [cytosol] + L-Alanine [cytosol] + H+ [cytosol] + Phosphate [cytosol] | several | - | WP_067320377.1 and WP_067320379.1 and WP_067320381.1 and WP_067320382.1 and WP_067320385.1 | -
ARBt2r: L-arabinose transport via proton symport | L-Arabinose [extracellular space] + H+ [extracellular space] <-> L-Arabinose [cytosol] + H+ [cytosol] | several | - | - | -
CA2abc1: Calcium efflux  via ABC system | ATP [cytosol] + Calcium [cytosol] + H2O [cytosol] -> ADP [cytosol] + H+ [cytosol] + Phosphate [cytosol] + Calcium [extracellular space] | several | 3.6.3, 3.6.3.8 | WP_067322268.1 | -
CD2abc1: Cadmium transport out via ABC system | ATP [cytosol] + Cadmium [cytosol] + H2O [cytosol] -> ADP [cytosol] + H+ [cytosol] + Phosphate [cytosol] + Cadmium [extracellular space] | several | 3.6.3.46 | WP_067320084.1 | -
CD2t4: Cadminum transport out via antiport | Cadmium [cytosol] + H+ [extracellular space] + Potassium [extracellular space] -> H+ [cytosol] + Potassium [cytosol] + Cadmium [extracellular space] | several | - | WP_067321792.1 | -
CHOLSabc_1: Choline sulfate transport in via ABC system | ATP [cytosol] + H2O [cytosol] + Choline sulfate [extracellular space] -> ADP [cytosol] + H+ [cytosol] + Phosphate [cytosol] + Choline sulfate [cytosol] | several | - | - | -
COBALTt5: Cobalt (Co+2) transport via diffusion (extracellular to cytoplasm) | Co2+ [cytosol] <-> Co2+ [extracellular space] | several | - | - | -
Cut1: Copper export via ATPase | ATP [cytosol] + Cu2+ [cytosol] + H2O [cytosol] -> ADP [cytosol] + H+ [cytosol] + Phosphate [cytosol] + Cu2+ [extracellular space] | several | 3.6.3.4 | WP_067321963.1 or WP_067322887.1 | -
CYSTabc: L cystine transport via ABC system | ATP [cytosol] + H2O [cytosol] + L-Cystathionine [extracellular space] -> ADP [cytosol] + L-Cystathionine [cytosol] + H+ [cytosol] + Phosphate [cytosol] | several | - | - | -
DALAt2r: D-alanine transport via proton symport | D-Alanine [extracellular space] + H+ [extracellular space] <-> D-Alanine [cytosol] + H+ [cytosol] | several | - | WP_067319844.1 | -
DDCAt2pp: Dodecanoate transport via proton symport | Dodecanoate (n-C12:0) [periplasm] + H+ [periplasm] -> Dodecanoate (n-C12:0) [cytosol] + H+ [cytosol] | several | - | - | -
DIPEPabc15: Dipeptide transport via ABC system  cgly | ATP [cytosol] + H2O [cytosol] + Cys-Gly [extracellular space] -> ADP [cytosol] + Cys-Gly [cytosol] + H+ [cytosol] + Phosphate [cytosol] | several | - | WP_067320812.1 and WP_067320818.1 and WP_067320821.1 and WP_067320824.1 | -
DSERt2: D-serine transport via proton symport | H+ [extracellular space] + D-Serine [extracellular space] <-> H+ [cytosol] + D-Serine [cytosol] | several | - | WP_067319844.1 | -
FE2abc: Iron (II) transport via ABC system | ATP [cytosol] + H2O [cytosol] + Fe2+ [extracellular space] -> ADP [cytosol] + Fe2+ [cytosol] + H+ [cytosol] + Phosphate [cytosol] | several | - | WP_067320577.1 or WP_067323145.1 | -
FOLt: Folate transport via proton simport | H+ [extracellular space] + Folate [extracellular space] <-> H+ [cytosol] + Folate [cytosol] | several | - | - | -
FORt2: Formate transport in via proton symport | Formate [extracellular space] + H+ [extracellular space] -> Formate [cytosol] + H+ [cytosol] | several | - | WP_067322926.1 | -
FRUpts: D-fructose transport via PEP:Pyr PTS | Phosphoenolpyruvate [cytosol] + D-Fructose [extracellular space] -> D-Fructose 1-phosphate [cytosol] + Pyruvate [cytosol] | several | - | WP_067322625.1 or (WP_067319801.1 and WP_067319804.1) or (WP_067321282.1 and WP_067322497.1 and WP_067322625.1) | -
FUMt2r: Fumarate reversible transport via symport | Fumarate [extracellular space] + H+ [extracellular space] <-> Fumarate [cytosol] + H+ [cytosol] | several | - | WP_067320532.1 | -
GALabc: D-galactose transport via ABC system | ATP [cytosol] + H2O [cytosol] + D-Galactose [extracellular space] -> ADP [cytosol] + D-Galactose [cytosol] + H+ [cytosol] + Phosphate [cytosol] | several | 3.6.3.17 | WP_067323131.1 and WP_067323133.1 and WP_067323135.1 | -
GLCpts: D-glucose transport via PEP:Pyr PTS | Phosphoenolpyruvate [cytosol] + D-Glucose [extracellular space] -> D-Glucose 6-phosphate [cytosol] + Pyruvate [cytosol] | several | - | WP_067320432.1 and WP_067321282.1 and WP_067322283.1 and WP_067322497.1 | -
GLCURt2r: D-glucuronate transport via proton symport, reversible | D-Glucuronate [extracellular space] + H+ [extracellular space] <-> D-Glucuronate [cytosol] + H+ [cytosol] | several | - | WP_067319842.1 | -
GLUabc: L-glutamate transport via ABC system | ATP [cytosol] + H2O [cytosol] + L-Glutamate [extracellular space] -> ADP [cytosol] + L-Glutamate [cytosol] + H+ [cytosol] + Phosphate [cytosol] | several | 3.6.3.21 | WP_067320127.1 and WP_067320130.1 | -
GLUt2r: L glutamate transport via proton symport  reversible | L-Glutamate [extracellular space] + H+ [extracellular space] <-> L-Glutamate [cytosol] + H+ [cytosol] | several | - | WP_067320532.1 or WP_067323073.1 | -
GLUt4: Na+/glutamate symport | L-Glutamate [extracellular space] + Sodium [extracellular space] -> L-Glutamate [cytosol] + Sodium [cytosol] | several | - | WP_067320532.1 or WP_067323073.1 or WP_067323117.1 | -
GLYBt2r: Glycine betaine transport via proton symport, reversible | Glycine betaine [extracellular space] + H+ [extracellular space] <-> Glycine betaine [cytosol] + H+ [cytosol] | several | - | - | -
HDCAt2pp: Hexadecanoate transport via proton symport | H+ [periplasm] + Hexadecanoate (n-C16:0) [periplasm] -> H+ [cytosol] + Hexadecanoate (n-C16:0) [cytosol] | several | - | - | -
HISt2r: L histidine reversible transport via proton symport | H+ [extracellular space] + L-Histidine [extracellular space] <-> H+ [cytosol] + L-Histidine [cytosol] | several | - | - | -
ID3ACALDt: Indoleacetaldehyde transport  extracellular | Indole 3 acetaldehyde [cytosol] <-> Indole 3 acetaldehyde [extracellular space] | several | - | - | -
ILEabc: L-isoleucine transport via ABC system | ATP [cytosol] + H2O [cytosol] + L-Isoleucine [extracellular space] -> ADP [cytosol] + H+ [cytosol] + L-Isoleucine [cytosol] + Phosphate [cytosol] | several | - | WP_067320377.1 and WP_067320379.1 and WP_067320381.1 and WP_067320382.1 and WP_067320385.1 | -
ILEt2r: L isoleucine reversible transport via proton symport | H+ [extracellular space] + L-Isoleucine [extracellular space] <-> H+ [cytosol] + L-Isoleucine [cytosol] | several | - | WP_067322137.1 | -
INSTt2: Inositol transport in via proton symport | H+ [extracellular space] + Myo-Inositol [extracellular space] <-> H+ [cytosol] + Myo-Inositol [cytosol] | several | - | - | -
LACpts: Lactose transport via PEP:Pyr PTS | Phosphoenolpyruvate [cytosol] + Lactose [extracellular space] -> Pyruvate [cytosol] + Lactose-6-phosphate [cytosol] | several | - | WP_067321558.1 and WP_067321561.1 | -
LEUabc: L-leucine transport via ABC system | ATP [cytosol] + H2O [cytosol] + L-Leucine [extracellular space] -> ADP [cytosol] + H+ [cytosol] + L-Leucine [cytosol] + Phosphate [cytosol] | several | - | WP_067320377.1 and WP_067320379.1 and WP_067320381.1 and WP_067320382.1 and WP_067320385.1 | -
LEUt2r: L leucine reversible transport via proton symport | H+ [extracellular space] + L-Leucine [extracellular space] <-> H+ [cytosol] + L-Leucine [cytosol] | several | - | WP_067322137.1 | -
MALt2r: L malate reversible transport via proton symport | H+ [extracellular space] + L-Malate [extracellular space] <-> H+ [cytosol] + L-Malate [cytosol] | several | - | WP_067320532.1 | -
MAN1Pt6: MAN1P transport inout via proton symport | H+ [extracellular space] + D-Mannose 1-phosphate [extracellular space] <-> H+ [cytosol] + D-Mannose 1-phosphate [cytosol] | several | - | - | -
MANpts: D-mannose transport via PEP:Pyr PTS | Phosphoenolpyruvate [cytosol] + D-Mannose [extracellular space] -> D-Mannose 6-phosphate [cytosol] + Pyruvate [cytosol] | several | - | WP_067319826.1 and WP_067321282.1 and WP_067322497.1 | -
METabc: L-methionine transport via ABC system | ATP [cytosol] + H2O [cytosol] + L-Methionine [extracellular space] -> ADP [cytosol] + H+ [cytosol] + L-Methionine [cytosol] + Phosphate [cytosol] | several | - | WP_067320187.1 and WP_067320190.1 and WP_067323227.1 | -
MGt5: Magnesium transport in/out via permease (no H+) | Magnesium [extracellular space] -> Magnesium [cytosol] | several | - | WP_067320327.1 | -
MNabc: Manganese transport via ABC system | ATP [cytosol] + H2O [cytosol] + Mn2+ [extracellular space] -> ADP [cytosol] + H+ [cytosol] + Mn2+ [cytosol] + Phosphate [cytosol] | several | 3.6.3.35 | (WP_067320940.1 and WP_067322405.1 and WP_067322408.1) or (WP_067323213.1 and WP_067323216.1 and WP_067323219.1 and WP_067323221.1) | -
NIabc: Nickel transport via ABC system | ATP [cytosol] + H2O [cytosol] + Nickel [extracellular space] -> ADP [cytosol] + H+ [cytosol] + Nickel [cytosol] + Phosphate [cytosol] | several | 3.6.3.24 | - | -
NO3t3: Nitrate transport in via proton symport | Nitrate [cytosol] + H+ [extracellular space] -> H+ [cytosol] + Nitrate [extracellular space] | several | - | - | -
OCDCAt2pp: Octadecanoate transport via proton symport | H+ [periplasm] + Octadecanoate (n-C18:0) [periplasm] -> H+ [cytosol] + Octadecanoate (n-C18:0) [cytosol] | several | - | - | -
OCDCEAt2pp: Octadecenoate transport via proton symport | H+ [periplasm] + Octadecenoate (n-C18:1) [periplasm] -> H+ [cytosol] + Octadecenoate (n-C18:1) [cytosol] | several | - | - | -
PHEt2r: L phenylalanine reversible transport via proton symport | H+ [extracellular space] + L-Phenylalanine [extracellular space] <-> H+ [cytosol] + L-Phenylalanine [cytosol] | several | - | - | -
PIt7: Phosphate transport in/out via three Na+ symporter | 3 Sodium [extracellular space] + Phosphate [extracellular space] -> 3 Sodium [cytosol] + Phosphate [cytosol] | several | - | WP_067321409.1 | -
PSER_Lt6: O Phospho L serine transport in via proton symport | H+ [extracellular space] + O-Phospho-L-serine [extracellular space] <-> H+ [cytosol] + O-Phospho-L-serine [cytosol] | several | - | - | -
PTRCabc: Putrescine transport via ABC system | ATP [cytosol] + H2O [cytosol] + Putrescine [extracellular space] -> ADP [cytosol] + H+ [cytosol] + Phosphate [cytosol] + Putrescine [cytosol] | several | 3.6.3.31 | WP_067320538.1 and WP_067322240.1 and WP_067322242.1 and WP_067322244.1 | -
RIBFLVt2: Riboflavin transport in via proton symport | H+ [extracellular space] + Riboflavin [extracellular space] -> H+ [cytosol] + Riboflavin [cytosol] | several | - | - | -
SPMDabc: Spermidine transport via ABC system | ATP [cytosol] + H2O [cytosol] + Spermidine [extracellular space] -> ADP [cytosol] + H+ [cytosol] + Phosphate [cytosol] + Spermidine [cytosol] | several | 3.6.3.31 | WP_067320538.1 and WP_067322240.1 and WP_067322242.1 and WP_067322244.1 | -
St: Sulfur diffusion | Sulfur [extracellular space] <-> Sulfur [cytosol] | several | - | none (spontaneous) | -
TTDCAt2pp: Tetradecanoate transport via proton symport | H+ [periplasm] + Tetradecanoate (n-C14:0) [periplasm] -> H+ [cytosol] + Tetradecanoate (n-C14:0) [cytosol] | several | - | - | -
TYRt2r: L tyrosine reversible transport via proton symport | H+ [extracellular space] + L-Tyrosine [extracellular space] <-> H+ [cytosol] + L-Tyrosine [cytosol] | several | - | - | -
URAt2: Uracil transport in via proton symport | H+ [extracellular space] + Uracil [extracellular space] -> H+ [cytosol] + Uracil [cytosol] | several | - | WP_067321087.1 | -
VALabc: L-valine transport via ABC system | ATP [cytosol] + H2O [cytosol] + L-Valine [extracellular space] -> ADP [cytosol] + H+ [cytosol] + Phosphate [cytosol] + L-Valine [cytosol] | several | - | WP_067320377.1 and WP_067320379.1 and WP_067320381.1 and WP_067320382.1 and WP_067320385.1 | -
VALt2r: L valine reversible transport via proton symport | H+ [extracellular space] + L-Valine [extracellular space] <-> H+ [cytosol] + L-Valine [cytosol] | several | - | WP_067322137.1 | -
ZN2t4: Zinc transport out via antiport | Zinc [cytosol] + H+ [extracellular space] + Potassium [extracellular space] -> H+ [cytosol] + Potassium [cytosol] + Zinc [extracellular space] | several | - | WP_067321792.1 | -
ZNabc: Zinc transport via ABC system | ATP [cytosol] + H2O [cytosol] + Zinc [extracellular space] -> ADP [cytosol] + H+ [cytosol] + Phosphate [cytosol] + Zinc [cytosol] | several | 3.6.3.5 | WP_067320940.1 and WP_067322405.1 and WP_067322408.1 | -